Organism: Streptomyces monashensis. Proteins placed by automatic annotation (unreviewed entries).

Sub-pathway: D-alanine from L-alanine
Step 1 of 1: alanine racemase (EC 5.1.1.1). Genes: BIV23_13770 (A0A1S2QGW6)
  L-alanine = D-alanine [RHEA:20249]

Pathway: D-alanine biosynthesis (amino-acid biosynthesis) in Streptomyces monashensis.
